A KEGG organism pathway
Organism: Triplophysa dalaica (Eukaryotes > Animals > Fishes > Cypriniformes)
Derived from the reference map by orthology, which does not show that the pathway is active here.

[Reactions]
* 1-Methylxanthine => 1-Methyluric acid. 1-Methylxanthine + H2O + Oxygen <=> 1-Methyluric acid + Hydrogen peroxide (R07942, EC 1.17.3.2). Catalysed by xanthine dehydrogenase/oxidase: xdh (130436998).
* 1,3,7-Trimethyluric acid => 3,6,8-Trimethylallantoin. 1,3,7-Trimethyluric acid + Oxygen + 2 H2O <=> 3,6,8-Trimethylallantoin + CO2 + Hydrogen peroxide (R07981, EC 1.7.3.3). Catalysed by urate oxidase: uox (130410577).
* 1,7-Dimethylxanthine => 1,7-Dimethyluric acid. 1,7-Dimethylxanthine + Oxygen + H2O <=> 1,7-Dimethyluric acid + Hydrogen peroxide (R07977, EC 1.17.3.2). Catalysed by xanthine dehydrogenase/oxidase: xdh.
* Theobromine => 3,7-Dimethyluric acid. Theobromine + H2O + Oxygen <=> 3,7-Dimethyluric acid + Hydrogen peroxide (R07978, EC 1.17.3.2). Catalysed by xanthine dehydrogenase/oxidase: xdh.
* 7-Methylxanthine => 7-Methyluric acid. 7-Methylxanthine + Oxygen + H2O <=> 7-Methyluric acid + Hydrogen peroxide (R07979, EC 1.17.3.2). Catalysed by xanthine dehydrogenase/oxidase: xdh.

This pathway is Caffeine metabolism - Triplophysa dalaica.
KEGG pathway tdw00232
Class: Metabolism > Biosynthesis of other secondary metabolites
